Molybdopterin biosynthesis in Halomonas salipaludis

Class: Cofactor biosynthesis. Proteins placed by automatic annotation (unreviewed entries).

Member: molybdopterin synthase (EC 2.8.1.12). Genes: CK498_01115 (A0A2A2F328)
  2 [molybdopterin-synthase sulfur-carrier protein]-C-terminal-Gly-aminoethanethioate + cyclic pyranopterin phosphate + H2O = molybdopterin + 2 [molybdopterin-synthase sulfur-carrier protein]-C-terminal Gly-Gly + 2 H(+) [RHEA:26333]
Member: molybdopterin molybdotransferase (EC 2.10.1.1). Genes: CK498_01105 (A0A2A2F388), CK498_02885 (A0A2A2F407)
  adenylyl-molybdopterin + molybdate = Mo-molybdopterin + AMP + H(+) [RHEA:35047]
Member: GTP 3',8-cyclase (EC 4.1.99.22). Genes: moaA (CK498_01120, A0A2A2F0P1)
  GTP + AH2 + S-adenosyl-L-methionine = (8S)-3',8-cyclo-7,8-dihydroguanosine 5'-triphosphate + 5'-deoxyadenosine + L-methionine + A + H(+) [RHEA:49576]
Member: cyclic pyranopterin monophosphate synthase (EC 4.6.1.17). Genes: moaC (CK498_01110, A0A2A2F2R1)
  (8S)-3',8-cyclo-7,8-dihydroguanosine 5'-triphosphate = cyclic pyranopterin phosphate + diphosphate [RHEA:49580]
Other members. Genes: moaB (CK498_02880, A0A2A2F3P8)
